RAD54L: predicted functional interactions
Reactome functional interaction network. Organism: Homo sapiens.

RAD54L has a predicted functional interaction (classifier score) with ATAD5 (0.96), AUNIP (0.91), AURKA (0.94), BLM (0.97), BRCA1 (0.91), CCNB1 (0.91), CDCA5 (0.98), CDCA8 (0.97), CDK1 (0.92), CENPF (0.94), CHAF1A (0.96), CHAF1B (0.94), CHEK1 (0.88), CHEK2 (0.91), CLSPN (0.94), DMC1 (0.91), DNA2 (0.91), DTL (0.97), E2F7 (0.90), EME1 (0.98), ERCC6L (0.96), ESCO2 (0.92), EXO1 (0.97), FANCA (0.97), FANCB (0.93), FANCD2 (0.95), FANCG (0.92), FANCI (0.96), FANCM (0.92), FBXO5 (0.92), FEN1 (0.91), FOXM1 (0.97), HMGB2 (0.93), HROB (0.92), KIF22 (0.91), LIG1 (0.89), MCM10 (0.97), MCM7 (0.94), MCM8 (0.92), MND1 (0.90), NCAPG2 (0.89), NEIL3 (0.92), NEK2 (0.92), PARPBP (0.90), PCNA (0.90), PKMYT1 (0.96), PLK1 (0.93), POLD1 (0.94), POLE (0.89), POLQ (0.93), PSMC3IP (0.94), PTTG1 (0.92), RAD18 (0.91), RAD51 (0.97), RAD51AP1 (0.97), RAD54B (0.97), RFC2 (0.88), RFC3 (0.92), RFC4 (0.94), RFC5 (0.90), TICRR (0.94), TIMELESS (0.96), TONSL (0.92), TOP2A (0.96), TOPBP1 (0.91), TRAIP (0.94), TRIP13 (0.96), UBE2T (0.93), UHRF1 (0.97), WDHD1 (0.96), WDR76 (0.94), XRCC2 (0.96).